Organism: Yersinia pseudotuberculosis IP 32953. Proteins placed by automatic annotation (unreviewed entries).

Member: 3-oxoacyl-[acyl-carrier-protein] reductase (EC 1.1.1.100). Genes: fabG (YPTB2471, Q669L3)
  a (3R)-hydroxyacyl-[ACP] + NADP(+) = a 3-oxoacyl-[ACP] + NADPH + H(+) [RHEA:17397]
Member: beta-ketoacyl-[acyl-carrier-protein] synthase I (EC 2.3.1.41). Genes: fabB (YPTB2626, Q668W1)
  a fatty acyl-[ACP] + malonyl-[ACP] + H(+) = a 3-oxoacyl-[ACP] + holo-[ACP] + CO2 [RHEA:22836]
  (3Z)-decenoyl-[ACP] + malonyl-[ACP] + H(+) = 3-oxo-(5Z)-dodecenoyl-[ACP] + holo-[ACP] + CO2 [RHEA:54940]
Member: beta-ketoacyl-[acyl-carrier-protein] synthase I (EC 2.3.1.41); beta-ketoacyl-[acyl-carrier-protein] synthase II (EC 2.3.1.179). Genes: fabF (YPTB2469, Q669L5), fabF2 (YPTB1449, Q66CF4)
  a fatty acyl-[ACP] + malonyl-[ACP] + H(+) = a 3-oxoacyl-[ACP] + holo-[ACP] + CO2 [RHEA:22836]
  (9Z)-hexadecenoyl-[ACP] + malonyl-[ACP] + H(+) = 3-oxo-(11Z)-octadecenoyl-[ACP] + holo-[ACP] + CO2 [RHEA:55040]
Member: [acyl-carrier-protein] S-malonyltransferase (EC 2.3.1.39). Genes: fabD (YPTB2472, Q669L2), YPTB1481 (Q66CC5)
  holo-[ACP] + malonyl-CoA = malonyl-[ACP] + CoA [RHEA:41792]
Other members. Genes: irp1 (YPTB1595, Q3V7P6), accB (YPTB3571, Q665E7), YPTB3297 (Q666G1)

Pathway: fatty acid biosynthesis (lipid metabolism) in Yersinia pseudotuberculosis IP 32953.
